Teichoic acid biosynthesis - Persicimonas caeni
KEGG pathway pcay00552
Organism: Persicimonas caeni (Prokaryotes > Bacteria > Deltaproteobacteria > Persicimonas)
Genes are placed on KEGG's reference pathway by orthology. The organism may not use every step.
Class: Metabolism > Glycan biosynthesis and metabolism

Teichoic acids (TAs) are a class of cell surface glycopolymers found in the cell wall of Gram-positive bacteria. They are anionic polymers consisting of glycerol phosphate (GroP) or ribitol phosphate (RboP) repeat units linked by phosphodiester bonds. There are two types of teichoic acids: wall teichoic acid (WTA), which is attached to peptidoglycan by a disaccharide linkage unit, and lipoteichoic acid (LTA), which is attached to the plasma membrane by the Glc-DAG anchor. The repat units of both WTA and LTA may further be modified by glycosyl residues and/or D-alanine esters, generating structural variations.

Reactions:
* di-trans,poly-cis-Undecaprenyl diphosphate => di-trans,poly-cis-Undecaprenyl phosphate. di-trans,poly-cis-Undecaprenyl diphosphate + H2O <=> di-trans,poly-cis-Undecaprenyl phosphate + Orthophosphate (R05627, EC 3.6.1.27). Catalysed by undecaprenyl-diphosphatase: FRD00_24245; undecaprenyl-diphosphatase: FRD00_06790, FRD00_07365.
* UDP-D-glucose + 1,2-Diacyl-sn-glycerol => beta-Glc-DAG. UDP-D-glucose + 1,2-Diacyl-sn-glycerol <=> UDP + beta-Glc-DAG (R12898, EC 2.4.1.315). Catalysed by processive 1,2-diacylglycerol beta-glucosyltransferase: FRD00_25965.
* UDP-D-glucose + beta-Glc-DAG => Glc2-DAG. UDP-D-glucose + beta-Glc-DAG <=> UDP + Glc2-DAG (R12899, EC 2.4.1.315). Catalysed by processive 1,2-diacylglycerol beta-glucosyltransferase: FRD00_25965.
